Pentose and glucuronate interconversions - Staphylococcus hyicus
KEGG pathway shu00040
Organism: Staphylococcus hyicus (Prokaryotes > Bacteria > Bacilli > Staphylococcus)
Genes are placed on KEGG's reference pathway by orthology. The organism may not use every step.
Only part of this genome's gene assignments is listed here.
Class: Metabolism > Carbohydrate metabolism

Reactions
beta-D-Glucuronoside => D-Glucuronate. H2O + beta-D-Glucuronoside <=> D-Glucuronate + Alcohol (R01478, EC 3.2.1.31). Catalysed by beta-glucuronidase: SHYC_01035.
D-Glucose 1-phosphate => UDP-glucose. UTP + D-Glucose 1-phosphate <=> Diphosphate + UDP-glucose (R00289, EC 2.7.7.9). Catalysed by UTP--glucose-1-phosphate uridylyltransferase: gtaB (SHYC_02545).
D-Ribulose 5-phosphate <=> D-Xylulose 5-phosphate (R01529, EC 5.1.3.1). Catalysed by ribulose-phosphate 3-epimerase: rpe (SHYC_08315).
